Peptidyl-diphthamide biosynthesis in Fonsecaea nubica

Class: Protein modification. Proteins placed by automatic annotation (unreviewed entries).

Member: 2-(3-amino-3-carboxypropyl)histidine synthase (EC 2.5.1.108). Genes: AYO20_06632 (A0A178CXP0)
  L-histidyl-[translation elongation factor 2] + S-adenosyl-L-methionine = 2-[(3S)-amino-3-carboxypropyl]-L-histidyl-[translation elongation factor 2] + S-methyl-5'-thioadenosine + H(+) [RHEA:36783]
Member: diphthine methyl ester synthase (EC 2.1.1.314). Genes: AYO20_04404 (A0A178D3D0)
  2-[(3S)-amino-3-carboxypropyl]-L-histidyl-[translation elongation factor 2] + 4 S-adenosyl-L-methionine = diphthine methyl ester-[translation elongation factor 2] + 4 S-adenosyl-L-homocysteine + 3 H(+) [RHEA:42652]
Member. Genes: AYO20_04849 (A0A178D3L7)
  2 [3Fe-4S](0)-[protein] + 2 Fe(2+)-[Dph3] + NADH = 2 [4Fe-4S](1+)-[protein] + 2 [Dph3] + NAD(+) + H(+) [RHEA:71239]
  [3Fe-4S](1+)-[protein] + Fe(2+)-[Dph3] = [3Fe-4S](0)-[protein] + Fe(3+)-[Dph3] [RHEA:71235]
Other members. Genes: AYO20_06850 (A0A178CVG9), AYO20_06868 (A0A178CWT8)
